One subsystem of Gut microbiome atlas model msp_0920, a genome-scale metabolic model of unclassified Prevotellaceae (metagenomic species pangenome msp_0920): 11 reactions.
The model file names no subsystems; reactions are grouped by the subsystem or pathway that their identifiers have in BiGG, VMH, KEGG or MetaCyc, so a group may be only a fragment of its pathway.

- 2 Pyruvate + H+ → CO2 + ALCTT in the cytosol. 2-Acetolactate pyruvate-lyase (carboxylating) (EC 2.2.1.6, 4.1.3.18), no gene assigned.
- NADPH + H+ + ALCTT → NADP + 2,3-Dihydroxy-isovalerate in the cytosol. 2,3-Dihydroxy-3-methylbutanoate:NADP+ oxidoreductase (isomerizing) (EC 1.1.1.86), no gene assigned.
- 2,3-Dihydroxy-isovalerate → H2O + 3-Methyl-2-oxobutanoate in the cytosol. 2,3-Dihydroxy-3-methylbutanoate hydro-lyase (EC 4.2.1.9), no gene assigned.
- H2O + 3-Methyl-2-oxobutanoate + 5-10-Methylenetetrahydrofolate ⇌ Tetrahydrofolate + 2-Dehydropantoate in the cytosol. 5,10-Methylenetetrahydrofolate:3-methyl-2-oxobutanoate (EC 2.1.2.11), no gene assigned.
- ATP + Pantetheine → ADP + Phosphopantetheine in the cytosol. ATP:pantothenate 4'-phosphotransferase (EC 2.7.1.33, 2.7.1.34), no gene assigned.
- ATP + Phosphopantetheine ⇌ PPi + Dephospho-CoA in the cytosol. ATP:pantetheine-4'-phosphate adenylyltransferase (EC 2.7.7.3), no gene assigned.
- ATP + Dephospho-CoA → ADP + CoA in the cytosol. ATP:dephospho-CoA 3'-phosphotransferase (EC 2.7.1.24), no gene assigned.
- ATP + N-Pantothenoylcysteine ⇌ ADP + (R)-4'-Phosphopantothenoyl-L-cysteine in the cytosol. ATP:pantothenate 4'-phosphotransferase (EC 2.7.1.33), no gene assigned.
- H+ + (R)-4'-Phosphopantothenoyl-L-cysteine → CO2 + Phosphopantetheine in the cytosol. N-[(R)-4'-Phosphopantothenoyl]-L-cysteine carboxy-lyase (EC 4.1.1.36), no gene assigned.
- ATP + PAN → ADP + 4-phosphopantothenate in the cytosol. ATP:pantothenate 4'-phosphotransferase (EC 2.7.1.33), no gene assigned.
- CTP + L-Cysteine + 4-phosphopantothenate → PPi + CMP + (R)-4'-Phosphopantothenoyl-L-cysteine in the cytosol. phosphopantothenate-cysteine ligase (EC 6.3.2.5), no gene assigned.

Subsystem: Pantothenate and CoA biosynthesis